A KEGG organism pathway
Organism: Zea mays (maize) (Eukaryotes > Plants > Monocots > Grass family)
Derived from the reference map by orthology, which does not show that the pathway is active here.

[Reaction sequence 1 (genes listed for only part of it)]
1) (9Z,12Z,15Z)-Octadecatrienoic acid => 13(S)-HPOT. (9Z,12Z,15Z)-Octadecatrienoic acid + Oxygen <=> 13(S)-HPOT (R07869, EC 1.13.11.12). Catalysed by lipoxygenase: lox9 (100037806), lox7 (100037807), ts1 (100037808), lox10 (100037809), lox11 (100037810), lox12 (100037829), 103642039.
2) 13(S)-HPOT => (9Z,15Z)-(13S)-12,13-Epoxyoctadeca-9,11,15-trienoic acid. 13(S)-HPOT <=> (9Z,15Z)-(13S)-12,13-Epoxyoctadeca-9,11,15-trienoic acid + H2O (R07863, EC 4.2.1.92). Catalysed by hydroperoxide dehydratase: aos2 (100279433), 103625850, aos3 (103644066), aos4 (103644067), 103654805, aos1 (542150).
3) (9Z,15Z)-(13S)-12,13-Epoxyoctadeca-9,11,15-trienoic acid <=> (9S,13S,15Z)-12-Oxophyto-10,15-dienoate (R03402, EC 5.3.99.6). Catalysed by allene oxide cyclase: aoc2 (100273356), aoc1 (542151).
4) (9S,13S,15Z)-12-Oxophyto-10,15-dienoate => (9S,13S,15Z)-12-Oxo-10,11-dihydrophyto-15-enoate. (9S,13S,15Z)-12-Oxo-10,11-dihydrophyto-15-enoate + NADP+ <=> (9S,13S,15Z)-12-Oxophyto-10,15-dienoate + NADPH + H+ (R03401, EC 1.3.1.42). Catalysed by 12-oxophytodienoic acid reductase: opr3 (732731), opr4 (732732), opr6 (732733), opr8 (732734), opr1 (732815), opr2 (732822), opr5 (732829), opr7 (732830).
5) (9S,13S,15Z)-12-Oxo-10,11-dihydrophyto-15-enoate => OPC8-CoA. ATP + (9S,13S,15Z)-12-Oxo-10,11-dihydrophyto-15-enoate + CoA <=> AMP + Diphosphate + OPC8-CoA (R07887, EC 6.2.1.-). Catalysed by OPC-8:0 CoA ligase 1: 100274307.
6) OPC8-CoA => trans-2-Enoyl-OPC8-CoA. OPC8-CoA + FAD <=> trans-2-Enoyl-OPC8-CoA + FADH2 (R07888, EC 1.3.3.6). Catalysed by acyl-CoA oxidase: 100282107, 100283936, 100382424.
7) trans-2-Enoyl-OPC8-CoA => 3-Oxo-OPC8-CoA. 3-Hydroxy-OPC8-CoA <=> trans-2-Enoyl-OPC8-CoA + H2O (R07889, EC 4.2.1.17). Catalysed by enoyl-CoA hydratase/3-hydroxyacyl-CoA dehydrogenase: 100281695, 100285945, 103628476, 103630229, 103654691. Alternatively: 3-Hydroxy-OPC8-CoA + NAD+ <=> 3-Oxo-OPC8-CoA + NADH + H+ (R07890, EC 1.1.1.211, 1.1.1.35). Catalysed by enoyl-CoA hydratase/3-hydroxyacyl-CoA dehydrogenase: 100281695, 100285945, 103628476, 103630229, 103654691.
8) 3-Oxo-OPC8-CoA => OPC6-CoA. OPC6-CoA + Acetyl-CoA <=> CoA + 3-Oxo-OPC8-CoA (R07891, EC 2.3.1.16). Catalysed by acetyl-CoA acyltransferase 1: 100192501, 100274263.
9) OPC6-CoA => trans-2-Enoyl-OPC6-CoA. OPC6-CoA + FAD <=> trans-2-Enoyl-OPC6-CoA + FADH2 (R07892, EC 1.3.3.6). Catalysed by acyl-CoA oxidase: 100282107, 100283936, 100382424.
10) trans-2-Enoyl-OPC6-CoA => 3-Oxo-OPC6-CoA. 3-Hydroxy-OPC6-CoA <=> trans-2-Enoyl-OPC6-CoA + H2O (R07893, EC 4.2.1.17). Catalysed by enoyl-CoA hydratase/3-hydroxyacyl-CoA dehydrogenase: 100281695, 100285945, 103628476, 103630229, 103654691. Alternatively: 3-Hydroxy-OPC6-CoA + NAD+ <=> 3-Oxo-OPC6-CoA + NADH + H+ (R07894, EC 1.1.1.211, 1.1.1.35). Catalysed by enoyl-CoA hydratase/3-hydroxyacyl-CoA dehydrogenase: 100281695, 100285945, 103628476, 103630229, 103654691.
11) 3-Oxo-OPC6-CoA => OPC4-CoA. OPC4-CoA + Acetyl-CoA <=> CoA + 3-Oxo-OPC6-CoA (R07895, EC 2.3.1.16). Catalysed by acetyl-CoA acyltransferase 1: 100192501, 100274263.
12) OPC4-CoA => trans-2-Enoyl-OPC4-CoA. OPC4-CoA + FAD <=> trans-2-Enoyl-OPC4-CoA + FADH2 (R07896, EC 1.3.3.6). Catalysed by acyl-CoA oxidase: 100282107, 100283936, 100382424.
13) trans-2-Enoyl-OPC4-CoA => 3-Oxo-OPC4-CoA. 3-Hydroxy-OPC4-CoA <=> trans-2-Enoyl-OPC4-CoA + H2O (R07897, EC 4.2.1.17). Catalysed by enoyl-CoA hydratase/3-hydroxyacyl-CoA dehydrogenase: 100281695, 100285945, 103628476, 103630229, 103654691. Alternatively: 3-Hydroxy-OPC4-CoA + NAD+ <=> 3-Oxo-OPC4-CoA + NADH + H+ (R07898, EC 1.1.1.211, 1.1.1.35). Catalysed by enoyl-CoA hydratase/3-hydroxyacyl-CoA dehydrogenase: 100281695, 100285945, 103628476, 103630229, 103654691.
14) 3-Oxo-OPC4-CoA => (+)-7-Isojasmonic acid CoA. (+)-7-Isojasmonic acid CoA + Acetyl-CoA <=> CoA + 3-Oxo-OPC4-CoA (R07899, EC 2.3.1.16). Catalysed by acetyl-CoA acyltransferase 1: 100192501, 100274263.
15) (+)-7-Isojasmonic acid CoA => (+)-7-Isojasmonic acid. Reaction R07902. No gene is listed for this step.

[Further reactions]
(9Z,12Z,15Z)-Octadecatrienoic acid => 9(S)-HPOT. (9Z,12Z,15Z)-Octadecatrienoic acid + Oxygen <=> 9(S)-HPOT (R07864, EC 1.13.11.12). Catalysed by lipoxygenase: lox9, lox7, ts1, lox10, lox11, lox12, 103642039.
9(S)-HPOT => 9,10-EOT. 9(S)-HPOT <=> 9,10-EOT + H2O (R07865, EC 4.2.1.92). Catalysed by hydroperoxide dehydratase: aos2, 103625850, aos3, aos4, 103654805, aos1.
9(S)-HPOT => 3,6-Nonadienal + 9-Oxononanoic acid. 9(S)-HPOT <=> 9-Oxononanoic acid + 3,6-Nonadienal (R07868). Catalysed by hydroperoxide lyase: 542163.
(9Z,12Z,15Z)-Octadecatrienoic acid => 2(R)-HPOT. (9Z,12Z,15Z)-Octadecatrienoic acid + Oxygen <=> 2(R)-HPOT (R12775, EC 1.13.11.92). Catalysed by fatty acid alpha-dioxygenase: 101027254.
13(S)-HPOT => 3-Hexenal + 12-Oxo-9(Z)-dodecenoic acid. 13(S)-HPOT <=> 12-Oxo-9(Z)-dodecenoic acid + 3-Hexenal (R07870). Catalysed by hydroperoxide lyase: 542163.
3-Hexenal => 3-Hexenol. 3-Hexenal + NADH + H+ <=> 3-Hexenol + NAD+ (R10783, EC 1.1.1.1). Catalysed by alcohol dehydrogenase class-P: 542363, 542364.
9-Hydroxy-12-oxo-10(E),15(Z)-octadecadienoic acid => 9-Hydroxy-12-oxo-15(Z)-octadecenoic acid. 9-Hydroxy-12-oxo-10(E),15(Z)-octadecadienoic acid + NADPH + H+ <=> 9-Hydroxy-12-oxo-15(Z)-octadecenoic acid + NADP+ (R12141, EC 1.3.1.-). Catalysed by chloroplastic oxoene reductase: 100216803, 100281822, 100283038, 103647563.
(-)-Jasmonic acid => Methyl jasmonate. S-Adenosyl-L-methionine + (-)-Jasmonic acid <=> S-Adenosyl-L-homocysteine + Methyl jasmonate (R05759, EC 2.1.1.141). Catalysed by jasmonate O-methyltransferase: 100191288.
Phosphatidylcholine => (9Z,12Z,15Z)-Octadecatrienoic acid. Phosphatidylcholine + H2O <=> 1-Acyl-sn-glycero-3-phosphocholine + (9Z,12Z,15Z)-Octadecatrienoic acid (R07859, EC 3.1.1.4). Catalysed by secretory phospholipase A2: 100191566, 100216649; TAG lipase / steryl ester hydrolase / phospholipase A2 / LPA acyltransferase: 100382466, 103636624.
Phosphatidylcholine => (9Z,12Z,15Z)-Octadecatrienoic acid. Phosphatidylcholine + H2O <=> 2-Acyl-sn-glycero-3-phosphocholine + (9Z,12Z,15Z)-Octadecatrienoic acid (R07860, EC 3.1.1.32). Catalysed by phospholipase A1: 100282132, 100384087.

[Other genes on the map]
100191469: Acyl-coenzyme
100285661: acyl-coenzyme
103652794: acyl-coenzyme

Name of this pathway: alpha-Linolenic acid metabolism - Zea mays (maize)
KEGG pathway zma00592
Class: Metabolism > Lipid metabolism

[Modules complete in this genome]
Jasmonic acid biosynthesis (M00113)
